Cyanoamino acid metabolism - Hylemonella gracilis
KEGG pathway hgr00460
Organism: Hylemonella gracilis (Prokaryotes > Bacteria > Betaproteobacteria > Hylemonella)
The steps and any description are KEGG's general ones. This genome's genes are matched to them by orthology.
Class: Metabolism > Metabolism of other amino acids

## Reactions
- Formamide => Ammonia. Formamide + H2O <=> Formate + Ammonia (R00524, EC 3.5.1.49). Catalysed by formamidase: DW355_06820.
- L-Asparagine => L-Aspartate. L-Asparagine + H2O <=> L-Aspartate + Ammonia (R00485, EC 3.5.1.1). Catalysed by L-asparaginase: DW355_10350.
- 3-Cyano-L-alanine => gamma-Glutamyl-beta-cyanoalanine. 3-Cyano-L-alanine + L-Glutamate <=> gamma-Glutamyl-beta-cyanoalanine + H2O (R03970, EC 2.3.2.2). Catalysed by gamma-glutamyltranspeptidase / glutathione hydrolase: DW355_08425, DW355_11350, DW355_17550.
- 3-Aminopropiononitrile => gamma-Glutamyl-beta-aminopropiononitrile. 3-Aminopropiononitrile + L-Glutamate <=> gamma-Glutamyl-beta-aminopropiononitrile + H2O (R03971, EC 2.3.2.2). Catalysed by gamma-glutamyltranspeptidase / glutathione hydrolase: DW355_08425, DW355_11350, DW355_17550.
- Glycine <=> L-Serine. 5,10-Methylenetetrahydrofolate + Glycine + H2O <=> Tetrahydrofolate + L-Serine (R00945, EC 2.1.2.1). Catalysed by glycine hydroxymethyltransferase: DW355_09925.
